# TNFRSF13C
Organism: Bos taurus

Ligands in cell-cell communication lists:
TNFSF13B: listed by ConnectomeDB2025; inferred from the human pair; PMID 11509692, 12721620